A KEGG organism pathway
Organism: Alicyclobacillus dauci (Prokaryotes > Bacteria > Bacilli > Alicyclobacillus)
Derived from the reference map by orthology, which does not show that the pathway is active here.

## Reaction sequence 1
Step 1: Sulfate <=> Adenylyl sulfate. ATP + Sulfate <=> Diphosphate + Adenylyl sulfate (R00529, EC 2.7.7.4). Catalysed by sulfate adenylyltransferase: sat (NZD86_17830).
Step 2: Adenylyl sulfate => 3'-Phosphoadenylyl sulfate. ATP + Adenylyl sulfate <=> ADP + 3'-Phosphoadenylyl sulfate (R00509, EC 2.7.1.25). Catalysed by adenylylsulfate kinase: cysC (NZD86_22720).
Step 3: 3'-Phosphoadenylyl sulfate => Sulfite. Thioredoxin + 3'-Phosphoadenylyl sulfate <=> Thioredoxin disulfide + Sulfite + Adenosine 3',5'-bisphosphate (R02021, EC 1.8.4.8). Catalysed by phosphoadenosine phosphosulfate reductase: NZD86_04735, NZD86_21010.
Step 4: Sulfite <=> Hydrogen sulfide. Hydrogen sulfide + 6 Oxidized ferredoxin + 3 H2O <=> Sulfite + 6 Reduced ferredoxin + 6 H+ (R00859, EC 1.8.7.1). Catalysed by sulfite reductase (ferredoxin): NZD86_04740.

## Reaction sequence 2
Step 1: L-Serine => O-Acetyl-L-serine. L-Serine + Acetyl-CoA <=> O-Acetyl-L-serine + CoA (R00586, EC 2.3.1.30). Catalysed by serine O-acetyltransferase: NZD86_05085.
Step 2: O-Acetyl-L-serine + Hydrogen sulfide => L-Cysteine. O-Acetyl-L-serine + Hydrogen sulfide <=> L-Cysteine + Acetate (R00897, EC 2.5.1.47). Catalysed by cysteine synthase: cysK (NZD86_05410), cysK (NZD86_18695), cysK (NZD86_23325).

## Further reactions
- O-Succinyl-L-homoserine + Hydrogen sulfide => Succinate + L-Homocysteine. O-Succinyl-L-homoserine + Hydrogen sulfide <=> L-Homocysteine + Succinate (R01288, EC 2.5.1.48). Catalysed by cystathionine gamma-synthase: NZD86_16910.
- Thiosulfate => Sulfite. Thiosulfate + Cyanide ion <=> Sulfite + Thiocyanate (R01931, EC 2.8.1.1). Catalysed by thiosulfate/3-mercaptopyruvate sulfurtransferase: NZD86_10860, NZD86_16565.
- L-Homoserine => O-Succinyl-L-homoserine. Succinyl-CoA + L-Homoserine <=> CoA + O-Succinyl-L-homoserine (R01777, EC 2.3.1.46). Catalysed by homoserine O-succinyltransferase/O-acetyltransferase: metA (NZD86_09560).
- Alkanesulfonate => Sulfite. Alkanesulfonate + Reduced FMN + Oxygen <=> Aldehyde + FMN + Sulfite + H2O (R07210, EC 1.14.14.5). Catalysed by FMN reductase: NZD86_07525.
- Dimethyl sulfone => Methanesulfonic acid. Dimethyl sulfone + 2 Reduced FMN + 2 Oxygen <=> Methanesulfonic acid + Formaldehyde + 2 FMN + 2 H2O (R10203, EC 1.14.14.35). Catalysed by dimethylsulfone monooxygenase: NZD86_10200.
- Methanesulfonic acid => Sulfite. Methanesulfonic acid + Reduced FMN + Oxygen <=> FMN + Sulfite + H2O + Formaldehyde (R10206, EC 1.14.14.34, 1.14.14.5). Catalysed by FMN reductase: NZD86_07525.

## Compounds on the reference map, across all species
Acetate; Succinate; 3'-Phosphoadenylyl sulfate; Adenosine 3',5'-bisphosphate; Sulfate; L-Serine; Acetaldehyde; Sulfur; Sulfite; L-Cysteine; L-Homocysteine; Adenylyl sulfate; Taurine; L-Homoserine; Hydrogen sulfide; Thiosulfate; Methanethiol; Dimethyl sulfide; O-Acetyl-L-serine; O-Succinyl-L-homoserine; Trithionate; Tetrathionate; 2-(Methylthio)ethanesulfonate; S,S-Dimethyl-beta-propiothetin; 3-(Methylthio)propanoate; Dimethyl sulfone; Dimethyl sulfoxide; Methanesulfonic acid; Alkanesulfonate; S-Sulfanylglutathione; Polysulfide; 3-(Methylthio)propanoyl-CoA; 3-(Methylthio)acryloyl-CoA; Protein-trisulfide

Name of this pathway: Sulfur metabolism - Alicyclobacillus dauci
KEGG pathway adau00920
Class: Metabolism > Energy metabolism

Sulfur is an essential element for life and the metabolism of organic sulfur compounds plays an important role in the global sulfur cycle. Sulfur occurs in various oxidation states ranging from +6 in sulfate to -2 in sulfide (H2S). Sulfate reduction can occur in both an energy consuming assimilatory pathway and an energy producing dissimilatory pathway. The assimilatory pathway, which is found in a wide range of organisms, produces reduced sulfur compounds for the biosynthesis of S-containing amino acids and does not lead to direct excretion of sulfide. In the dissimilatory pathway, which is restricted to obligatory anaerobic bacterial and archaeal lineages, sulfate (or sulfur) is the terminal electron acceptor of the respiratory chain producing large quantities of inorganic sulfide. Both pathways start from the activation of sulfate by reaction with ATP to form adenylyl sulfate (APS). In the assimilatory pathway APS is converted to 3'-phosphoadenylyl sulfate (PAPS) and then reduced to sulfite, and sulfite is further reduced to sulfide by the assimilatory sulfite reductase. In the dissimilatory pathway APS is directly reduced to sulfite, and sulfite is further reduced to sulfide by the dissimilatory sulfite reductase. The capacity for oxidation of sulfur is quite widespread among bacteria and archaea, comprising phototrophs and chemolithoautotrophs. The SOX (sulfur-oxidation) system is a well-known sulfur oxidation pathway and is found in both photosynthetic and non-photosynthetic sulfur-oxidizing bacteria. Green sulfur bacteria and purple sulfur bacteria carry out anoxygenic photosynthesis with reduced sulfur compounds such as sulfide and elemental sulfur, as well as thiosulfate (in some species with the SOX system), as the electron donor for photoautotrophic growth. In some chemolithoautotrophic sulfur oxidizers (such as Thiobacillus denitrificans), it has been suggested that dissimilatory sulfur reduction enzymes operate in the reverse direction, forming a sulfur oxidation pathway from sulfite to APS and then to sulfate.

## Modules complete in this genome
- Cysteine biosynthesis, serine => cysteine (M00021)
- Assimilatory sulfate reduction, sulfate => H2S (M00176)

## Related pathways
- Glycine, serine and threonine metabolism; Cysteine and methionine metabolism; Methane metabolism; Other carbon fixation pathways
